CTP biosynthesis via de novo pathway in Thermoactinomyces mirandus

Class: Pyrimidine metabolism. Proteins placed by automatic annotation (unreviewed entries).

Sub-pathway: UDP from UMP (UMPK route)
Step 1 of 1: UMP kinase (EC 2.7.4.22). Genes: pyrH (H2C83_09450, A0A7W1XSM4)
  UMP + ATP = UDP + ADP [RHEA:24400]

Sub-pathway: CTP from UDP
Step 2 of 2: CTP synthase (glutamine hydrolyzing) (EC 6.3.4.2). Genes: pyrG (H2C83_11505, A0A7W1XTS6)
  UTP + L-glutamine + ATP + H2O = CTP + L-glutamate + ADP + phosphate + 2 H(+) [RHEA:26426]
  L-glutamine + H2O = L-glutamate + NH4(+) [RHEA:15889]
  UTP + NH4(+) + ATP = CTP + ADP + phosphate + 2 H(+) [RHEA:16597]
